Organism: Paracoccus seriniphilus. Proteins placed by automatic annotation (unreviewed entries).

Sub-pathway: GMP from guanine
Step 1 of 1: hypoxanthine phosphoribosyltransferase (EC 2.4.2.8); xanthine phosphoribosyltransferase (EC 2.4.2.22). Genes: gpt (SAMN05444959_102173, A0A239PMX3)
  GMP + diphosphate = guanine + 5-phospho-alpha-D-ribose 1-diphosphate [RHEA:25424]
  IMP + diphosphate = hypoxanthine + 5-phospho-alpha-D-ribose 1-diphosphate [RHEA:17973]
  XMP + diphosphate = xanthine + 5-phospho-alpha-D-ribose 1-diphosphate [RHEA:10800]

Pathway: GMP biosynthesis via salvage pathway (purine metabolism) in Paracoccus seriniphilus.
